Organism: Marchantia polymorpha
Source: MapMan bin assignment (MapMan store resource 538)

Genes assigned to this bin (1):
- mapoly0125s0046

MapMan bin: Coenzyme metabolism > iron-sulfur cluster assembly machinery > mitochondrial ISC system > assembly phase > adrenodoxin oxidoreductase (FDXR)
Identifier: 7.11.2.1.6
Parent bin: Coenzyme metabolism > iron-sulfur cluster assembly machinery > mitochondrial ISC system > assembly phase
